MapMan bin: Protein modification > phosphorylation > TKL protein kinase superfamily > receptor-like protein kinase (RLCK-X)
Species: Coffea canephora
Database: MapMan bin assignment (PLAZA 5.0)
Identifier: 18.4.1.40
Parent bin: Protein modification > phosphorylation > TKL protein kinase superfamily

Genes assigned to this bin (2):
- Cc04_g04850
- Cc08_g00130
